Organism: Chitinophaga rupis. Proteins placed by automatic annotation (unreviewed entries).

Member: cysteine desulfurase (EC 2.8.1.7). Genes: iscS (SAMN04488505_101434, A0A1H7I0F7)
  (sulfur carrier)-H + L-cysteine = (sulfur carrier)-SH + L-alanine [RHEA:43892]

Pathway: iron-sulfur cluster biosynthesis (cofactor biosynthesis) in Chitinophaga rupis.
